EMBL GEMs Myxococcus fulvus HW 1: Cofactor and Prosthetic Group Biosynthesis
Organism: Myxococcus fulvus HW 1
127 reactions and 129 genes.
The model file names no subsystems; reactions are grouped by the subsystem or pathway that their identifiers have in BiGG, VMH, KEGG or MetaCyc, so a group may be only a fragment of its pathway.

- Chorismate + L-Glutamine → 4-amino-4-deoxychorismate + L-Glutamate in the cytosol. 4-amino-4-deoxychorismate synthase (EC 2.6.1.85), encoded by WP_013935266.1 or (WP_013935264.1 and WP_013935265.1).
- 4-amino-4-deoxychorismate → 4-Aminobenzoate + H+ + Pyruvate in the cytosol. 4-aminobenzoate synthase (EC 4.1.3.38), encoded by WP_013935266.1 or WP_013937765.1.
- 4-Aminobenzoate + 6-hydroxymethyl-dihydropterin pyrophosphate → Dihydropteroate + Diphosphate in the cytosol. Dihydropteroate synthase (EC 2.5.1.15), encoded by WP_013940956.1.
- ATP + Dihydropteroate + L-Glutamate → ADP + 7,8-Dihydrofolate + H+ + Phosphate in the cytosol. Dihydrofolate synthase (EC 6.3.2.17), encoded by WP_013940956.1 or WP_043713058.1.
- 7,8-Dihydrofolate + H+ + NADPH ⇌ NADP+ + 5,6,7,8-Tetrahydrofolate in the cytosol. Dihydrofolate reductase (EC 1.5.1.3), encoded by WP_013938361.1.
- Glyceraldehyde 3-phosphate + H+ + Pyruvate → CO2 + 1-deoxy-D-xylulose 5-phosphate in the cytosol. 1-deoxy-D-xylulose 5-phosphate synthase (EC 2.2.1.7), encoded by WP_013941205.1.
- 1-deoxy-D-xylulose 5-phosphate + NAD+ + O-Phospho-4-hydroxy-L-threonine → CO2 + H+ + 2 H2O + NADH + Pyridoxine 5'-phosphate + Phosphate in the cytosol. Pyridoxine 5'-phosphate synthase, encoded by WP_013936359.1 and WP_013940954.1.
- O2 + Pyridoxine 5'-phosphate → Hydrogen peroxide + Pyridoxal 5'-phosphate in the cytosol. Pyridoxine 5'-phosphate oxidase (EC 1.4.3.5), encoded by WP_013940953.1 or WP_043709068.1.
- L-Alanine + Pyridoxal 5'-phosphate → Pyridoxamine 5'-phosphate + Pyruvate in the cytosol. Alanine transaminase, no gene assigned.
- H2O + O2 + Pyridoxamine 5'-phosphate → Hydrogen peroxide + Ammonium + Pyridoxal 5'-phosphate in the cytosol. Pyridoxamine 5'-phosphate oxidase (EC 1.4.3.5), encoded by WP_013940953.1 or WP_043709068.1.
- ATP + L-Cysteine + 1-deoxy-D-xylulose 5-phosphate + L-Tyrosine → 4-Methyl-5-(2-phosphoethyl)-thiazole + L-Alanine + AMP + CO2 + H+ + H2O + Diphosphate + 4-Hydroxy-benzyl alcohol in the cytosol. Thiazole phosphate synthesis, encoded by WP_013939846.1 or WP_013940837.1.
- 2-Methyl-4-amino-5-hydroxymethylpyrimidine diphosphate + 4-Methyl-5-(2-phosphoethyl)-thiazole + H+ → Diphosphate + Thiamin monophosphate in the cytosol. Thiamine-phosphate diphosphorylase (EC 2.5.1.3), encoded by WP_013938872.1 or WP_013939844.1.
- ATP + Thiamin monophosphate → ADP + Thiamine diphosphate in the cytosol. Thiamine-phosphate kinase (EC 2.7.4.16), encoded by WP_013937662.1.
- ATP + Dehydroglycine + 1-deoxy-D-xylulose 5-phosphate + H+ + IscS with bound sulfur + NADPH → 4-Methyl-5-(2-phosphoethyl)-thiazole + AMP + CO2 + 2 H2O + IscS sulfur acceptor protein + NADP+ + Diphosphate in the cytosol. Thiazole phosphate synthesis, encoded by WP_013939556.1 and WP_013939846.1 and WP_043710827.1 and WP_043711882.1.
- L-Cysteine + IscS sulfur acceptor protein → L-Alanine + IscS with bound sulfur in the cytosol. ISC Cysteine desulfuration, encoded by WP_013939556.1 or WP_013941551.1.
- [2Fe-1S] desulfurated iron-sulfur cluster + IscS with bound sulfur + IscU scaffold protein → 4 H+ + IscS sulfur acceptor protein + IscU with bound [2Fe-2S] cluster in the cytosol. ISC [2Fe-2S] regeneration, encoded by WP_002634235.1 and WP_013941551.1.
- FADH2 + 2 Fe2+ + 2 IscS with bound sulfur + IscU with bound [2Fe-2S] cluster → FAD + 6 H+ + 2 IscS sulfur acceptor protein + IscU with two bound [2Fe-2S] clusters in the cytosol. ISC [2Fe-2S] Synthesis II, encoded by WP_002634235.1 and WP_013941551.1 and WP_013941859.1.
- FADH2 + 2 H+ + IscU with two bound [2Fe-2S] clusters → FAD + IscU with bound [4Fe-4S] cluster in the cytosol. ISC [4Fe-4S] Reduction, encoded by WP_002634235.1.
- 4 H+ + IscU with bound [4Fe-4S] cluster → [4Fe-4S] iron-sulfur cluster + IscU scaffold protein in the cytosol. ISC [4Fe-4S] Transfer, encoded by WP_002634235.1 and WP_013941552.1.
- [4Fe-4S] iron-sulfur cluster + 2 S-Adenosyl-L-methionine + H+ + NAD+ + Octanoate (protein bound) → [2Fe-2S] iron-sulfur cluster + 2 5'-Deoxyadenosine + 2 Fe2+ + Lipoate (protein bound) + 2 L-Methionine + NADH in the cytosol. Lipoate synthase, encoded by WP_013940824.1.
- [2Fe-2S] iron-sulfur cluster + S-Adenosyl-L-methionine + Dethiobiotin → [2Fe-1S] desulfurated iron-sulfur cluster + Biotin + 5'-Deoxyadenosine + H+ + L-Methionine in the cytosol. Biotin synthase, encoded by WP_013935587.1.
- Dethiobiotin + 2 Sulfur ⇌ Biotin + Hydrogen sulfide in the cytosol. Biotin synthase (EC 2.8.1.6), no gene assigned.
- 5'-Deoxyadenosine + H2O → 5'-deoxyribose + Adenine in the cytosol. 5'-deoxyadenosine nuclosidase, no gene assigned.
- Fe2+ + Protoporphyrin → 2 H+ + Protoheme in the cytosol. Ferrochelatase (EC 4.99.1.1), encoded by WP_013935326.1.
- Farnesyl diphosphate + H2O + Protoheme → Heme O + Diphosphate in the cytosol. Heme O synthase (EC 2.5.1.-), encoded by WP_013941839.1.
- Fe2+ + Sirohydrochlorin → 3 H+ + Siroheme in the cytosol. Sirohydrochlorin ferrochelatase (EC 4.99.1.4), encoded by WP_043710705.1 or WP_043710706.1.
- 4 H+ + IscU with bound [2Fe-2S] cluster → [2Fe-2S] iron-sulfur cluster + IscU scaffold protein in the cytosol. ISC [2Fe-2S] Transfer, encoded by WP_002634235.1 and WP_013941552.1.
- IscS with bound sulfur + MoaD Protein with bound AMP + NADH → AMP + IscS sulfur acceptor protein + MoaD Protein with thiocarboxylate + NAD+ in the cytosol. MoaD sulfuration (nadh, assumed), no gene assigned.
- Cyclic pyranopterin monophosphate + Cu2+ + 2 MoaD Protein with thiocarboxylate → 5 H+ + 2 MoaD Protein with carboxylate + Molybdopterin in the cytosol. Molybdopterin synthase, no gene assigned.
- ATP + H+ + MoaD Protein with carboxylate → MoaD Protein with bound AMP + Diphosphate in the cytosol. Molybdopterin synthase sulfurylase, encoded by WP_013938585.1 or WP_013939482.1.
- ATP + H+ + Molybdopterin → Adenylated molybdopterin + Diphosphate in the cytosol. Molybdopterin adenylyltransferase (EC 2.7.7.75), encoded by WP_013939348.1.
- Molybdenum cofactor + Adenylated molybdopterin → AMP + Bis-molybdenum cofactor + Cu2+ in the cytosol. Bis-molybdenum cofactor synthase, encoded by WP_013936927.1 or WP_013940818.1.
- Bis-molybdenum cofactor + GTP + H+ → Bis-molybdopterin mono-guanine dinucleotide + Diphosphate in the cytosol. Bis-molybdopterin guanine dinucleotide synthase (single GDP), encoded by WP_013936928.1.
- Bis-molybdopterin mono-guanine dinucleotide + GTP + H+ → Bis-molybdopterin guanine dinucleotide + Diphosphate in the cytosol. Bis-molybdopterin guanine dinucleotide synthase, encoded by WP_013936928.1.
- 2 H+ + Molybdate + Adenylated molybdopterin → AMP + Cu2+ + H2O + Molybdenum cofactor in the cytosol. Molybdenum cofactor synthase, encoded by WP_013936927.1 or WP_013940818.1.
- ATP + L-Cysteine + L-Glutamate → ADP + Gamma-L-Glutamyl-L-cysteine + H+ + Phosphate in the cytosol. Gamma-glutamylcysteine synthetase (EC 6.3.2.2), no gene assigned.
- ATP + Gamma-L-Glutamyl-L-cysteine + Glycine → ADP + Reduced glutathione + H+ + Phosphate in the cytosol. Glutathione synthetase (EC 6.3.2.3), encoded by WP_013936811.1.
- Formaldehyde + Reduced glutathione ⇌ Hydroxymethylglutathione in the cytosol. Formaldehyde glutathione ligase (spontaneous) (EC 4.4.1.22), spontaneous (no gene).
- Hydroxymethylglutathione + NAD+ ⇌ S-Formylglutathione + H+ + NADH in the cytosol. Formaldehyde dehydrogenase (EC 1.1.1, 1.1.1.284), encoded by WP_013937257.1.
- S-Formylglutathione + H2O → Formate + Reduced glutathione + H+ in the cytosol. S-Formylglutathione hydralase (EC 3.1.2.12), encoded by WP_043709991.1.
- Oxidized glutathione + H+ + NADPH ⇌ 2 Reduced glutathione + NADP+ in the cytosol. Glutathione oxidoreductase (EC 1.8.1.7), encoded by WP_013938900.1.
- ATP + L-Glutamate + TRNA (Glu) → AMP + L-Glutamyl-tRNA(Glu) + Diphosphate in the cytosol. Glutamyl-tRNA synthetase (EC 6.1.1.24), encoded by WP_013935573.1 or WP_043710870.1.
- L-Glutamyl-tRNA(Glu) + H+ + NADPH → L-Glutamate 1-semialdehyde + NADP+ + TRNA (Glu) in the cytosol. Glutamyl-tRNA reductase (EC 1.2.1.70), encoded by WP_013939230.1.
- L-Glutamate 1-semialdehyde ⇌ 5-Amino-4-oxopentanoate in the cytosol. Glutamate-1-semialdehyde aminotransferase (EC 5.4.3.8), encoded by WP_013940252.1 or WP_043709526.1.
- 2 5-Amino-4-oxopentanoate → H+ + 2 H2O + Porphobilinogen in the cytosol. Porphobilinogen synthase (EC 4.2.1.24), encoded by WP_043711447.1.
- H2O + 4 Porphobilinogen → Hydroxymethylbilane + 4 Ammonium in the cytosol. Hydroxymethylbilane synthase (EC 4.3.1.8), encoded by WP_086007108.1.
- Hydroxymethylbilane → H2O + Uroporphyrinogen III in the cytosol. Uroporphyrinogen-III synthase (EC 4.2.1.75), encoded by WP_043710705.1 or WP_043710861.1.
- 2 S-Adenosyl-L-methionine + Uroporphyrinogen III → 2 S-Adenosyl-L-homocysteine + Dihydrosirohydrochlorin + H+ in the cytosol. Uroporphyrinogen methyltransferase (EC 2.1.1.107), encoded by WP_043710705.1.
- Dihydrosirohydrochlorin + NAD+ → H+ + NADH + Sirohydrochlorin in the cytosol. Sirohydrochlorin dehydrogenase (NAD) (EC 1.3.1.76), encoded by WP_043710705.1 or WP_043710706.1.
- 4 H+ + Uroporphyrinogen III → 4 CO2 + Coproporphyrinogen III in the cytosol. Uroporphyrinogen decarboxylase (uroporphyrinogen III) (EC 4.1.1.37), encoded by WP_013941893.1.
- Coproporphyrinogen III + 2 H+ + O2 → 2 CO2 + 2 H2O + Protoporphyrinogen IX in the cytosol. Coproporphyrinogen oxidase (O2 required) (EC 1.3.3.3), encoded by WP_013937599.1 or WP_013939468.1.
- 1.5 O2 + Protoporphyrinogen IX → 3 H2O + Protoporphyrin in the cytosol. Protoporphyrinogen oxidase (aerobic) (EC 1.3.3.4), encoded by WP_013938550.1 or WP_013941472.1.
- 2 S-Adenosyl-L-methionine + Coproporphyrinogen III → 2 CO2 + 2 5'-Deoxyadenosine + 2 L-Methionine + Protoporphyrinogen IX in the cytosol. Oxygen Independent coproporphyrinogen-III oxidase (EC 1.3.99.22), encoded by WP_013941985.1.
- L-Glutamate + 2-Oxo-3-hydroxy-4-phosphobutanoate ⇌ 2-Oxoglutarate + O-Phospho-4-hydroxy-L-threonine in the cytosol. O-Phospho-4-hydroxy-L-threonine:2-oxoglutarate aminotransferase (EC 2.6.1.52), encoded by WP_013941501.1.
- 5-amino-1-(5-phospho-D-ribosyl)imidazole + H2O → 4-Amino-2-methyl-5-phosphomethylpyrimidine + 2 Formate + 4 H+ in the cytosol. 4-amino-2-methyl-5-phosphomethylpyrimidine synthetase, encoded by WP_013940841.1.
- 4-Amino-2-methyl-5-phosphomethylpyrimidine + ATP → 2-Methyl-4-amino-5-hydroxymethylpyrimidine diphosphate + ADP in the cytosol. Phosphomethylpyrimidine kinase (EC 2.7.4.7), encoded by WP_013938872.1 or WP_013941636.1.
- 5-amino-1-(5-phospho-D-ribosyl)imidazole + H2O + NAD+ → 4-Amino-2-methyl-5-phosphomethylpyrimidine + 2 Formate + 3 H+ + NADH in the cytosol. 4-amino-2-methyl-5-phosphomethylpyrimidine synthetase, encoded by WP_013940841.1.
- L-Aspartate + H+ → Beta-Alanine + CO2 in the cytosol. Aspartate 1-decarboxylase (EC 4.1.1.15), encoded by WP_013937530.1 or WP_013937575.1.
- Beta-Alanine + ATP + (R)-Pantoate → AMP + H+ + (R)-Pantothenate + Diphosphate in the cytosol. Pantothenate synthase (EC 6.3.2.1), encoded by WP_013938653.1.
- ATP + (R)-Pantothenate → D-4'-Phosphopantothenate + ADP + H+ in the cytosol. Pantothenate kinase (EC 2.7.1.33), encoded by WP_013940761.1 or WP_043710702.1 or WP_043711474.1.
- D-4'-Phosphopantothenate + CTP + L-Cysteine → N-((R)-4-Phosphopantothenoyl)-L-cysteine + CMP + H+ + Diphosphate in the cytosol. Phosphopantothenate-cysteine ligase (EC 6.3.2.5), encoded by WP_013940989.1.
- N-((R)-4-Phosphopantothenoyl)-L-cysteine + H+ → CO2 + Pantetheine 4'-phosphate in the cytosol. Phosphopantothenoylcysteine decarboxylase (EC 4.1.1.36), encoded by WP_013940989.1.
- ATP + H+ + Pantetheine 4'-phosphate → Dephospho-CoA + Diphosphate in the cytosol. Pantetheine-phosphate adenylyltransferase (EC 2.7.7.3), encoded by WP_013939946.1 or WP_013941878.1.
- ATP + Dephospho-CoA → ADP + CoA + H+ in the cytosol. Dephospho-CoA kinase (EC 2.7.1.24), encoded by WP_013939594.1.
- L-Cysteine + Dethiobiotin → L-Alanine + Biotin + 2 H+ in the cytosol. Biotin synthase (ala-L producing), encoded by WP_013935587.1.
- S-Adenosyl-L-methionine + Dethiobiotin + Sulfur → Biotin + 5'-Deoxyadenosine + H+ + L-Methionine in the cytosol. Biotin synthase (EC 2.8.1.6), encoded by WP_013935587.1.
- GTP + H2O → Cyclic pyranopterin monophosphate + Diphosphate in the cytosol. Cyclic pyranopterin monophosphate synthase (EC 4.1.99.18), encoded by WP_013938564.1 and WP_013940839.1.
- D-Ribulose 5-phosphate → 3,4-dihydroxy-2-butanone 4-phosphate + Formate + H+ in the cytosol. 3,4-Dihydroxy-2-butanone-4-phosphate synthase (EC 4.1.99.12), encoded by WP_013936704.1 or WP_013939972.1 or WP_013940819.1.
- 4-(1-D-Ribitylamino)-5-aminouracil + 3,4-dihydroxy-2-butanone 4-phosphate → 6,7-Dimethyl-8-(1-D-ribityl)lumazine + 2 H2O + Phosphate in the cytosol. Riboflavin synthase (EC 2.5.1.78), encoded by WP_013941325.1.
- 2 6,7-Dimethyl-8-(1-D-ribityl)lumazine → 4-(1-D-Ribitylamino)-5-aminouracil + Riboflavin in the cytosol. Riboflavin synthase (EC 2.5.1.9), no gene assigned.
- ATP + Riboflavin → ADP + FMN + H+ in the cytosol. Riboflavin kinase (EC 2.7.1.26), encoded by WP_013942230.1.
- ATP + FMN + H+ → FAD + Diphosphate in the cytosol. FMN adenylyltransferase (EC 2.7.7.2), encoded by WP_013942230.1.
- FMN + H+ + NADH → Reduced FMN + NAD+ in the cytosol. FMN reductase (EC 1.5.1.42), encoded by WP_013939950.1.
- FMN + H+ + NADPH → Reduced FMN + NADP+ in the cytosol. FMN reductase (EC 1.5.1.39), encoded by WP_013938917.1 and WP_013938918.1.
- 2,3-dihydroxybenzoylserine + H2O → 2,3-Dihydroxybenzoate + L-Serine in the cytosol. 2,3-dihydroxybenzoylserine hydrolase, no gene assigned.
- 2,3-Dihydro-2,3-dihydroxybenzoate + NAD+ ⇌ 2,3-Dihydroxybenzoate + H+ + NADH in the cytosol. 2,3-dihydro-2,3-dihydroxybenzoate dehydrogenase (EC 1.3.1.28), encoded by WP_013935188.1 or WP_013940259.1.
- 2,3-Dihydroxybenzoate + ATP + H+ → (2,3-Dihydroxybenzoyl)adenylate + Diphosphate in the cytosol. 2,3-dihydroxybenzoate adenylate synthase (EC 2.7.7.58), encoded by WP_013940257.1.
- 3 (2,3-Dihydroxybenzoyl)adenylate + 3 L-seryl-AMP → 6 AMP + Enterochelin + 9 H+ in the cytosol. Enterochelin synthase, encoded by WP_082207145.1.
- ATP + H+ + L-Serine ⇌ Diphosphate + L-seryl-AMP in the cytosol. (L-seryl)adenylate synthase, encoded by WP_013940255.1 or WP_013940904.1.
- D-Erythrose 4-phosphate + H2O + NAD+ ⇌ 4-Phospho-D-erythronate + 2 H+ + NADH in the cytosol. Erythrose 4-phosphate dehydrogenase (EC 1.2.1.72), encoded by WP_013939394.1.
- 4-Phospho-D-erythronate + NAD+ ⇌ H+ + NADH + 2-Oxo-3-hydroxy-4-phosphobutanoate in the cytosol. Erythronate 4-phosphate (4per) dehydrogenase (EC 1.1.1.290), no gene assigned.
- FAD + H+ + NADPH → FADH2 + NADP+ in the cytosol. FAD reductase (EC 1.5.1.45), encoded by WP_013938917.1 and WP_013938918.1.
- ATP + GDP → AMP + H+ + Guanosine 3',5'-bis(diphosphate) in the cytosol. GDP diphosphokinase (EC 2.7.6.5), encoded by WP_013935493.1 or WP_013939781.1.
- H2O + Guanosine 3',5'-bis(diphosphate) → GDP + Diphosphate in the cytosol. Guanosine-3',5'-bis(diphosphate) 3'-diphosphatase (EC 3.1.7.2), encoded by WP_013935493.1 or WP_013941304.1.
- Reduced glutathione + H2O → Cys-Gly + L-Glutamate in the periplasm. Glutathione hydralase (periplasmic) (EC 3.4.19, 3.4.19.13), encoded by WP_043709029.1.
- GTP + H2O → 2-Amino-4-hydroxy-6-(erythro-1,2,3-trihydroxypropyl)dihydropteridine triphosphate + Formate + H+ in the cytosol. GTP cyclohydrolase I (EC 3.5.4.16), encoded by WP_013938033.1 or WP_082207192.1.
- 2-Amino-4-hydroxy-6-(erythro-1,2,3-trihydroxypropyl)dihydropteridine triphosphate + H2O → Dihydroneopterin monophosphate + H+ + Diphosphate in the cytosol. Dihydroneopterin triphosphate pyrophosphatase (EC 3.6.1.67), encoded by WP_013938558.1 or WP_013940393.1 or WP_013940939.1 or WP_043712092.1.
- Dihydroneopterin monophosphate + H2O → Dihydroneopterin + Phosphate in the cytosol. Dihydroneopterin monophosphate dephosphorylase (EC 3.6.1.-), encoded by WP_013938558.1 or WP_013940651.1 or WP_043712092.1.
- Dihydroneopterin ⇌ 6-hydroxymethyl dihydropterin + Glycolaldehyde in the cytosol. Dihydroneopterin aldolase reversible (EC 4.1.2.25), encoded by WP_013937486.1 or WP_013938383.1.
- 6-hydroxymethyl dihydropterin + ATP → 6-hydroxymethyl-dihydropterin pyrophosphate + AMP + H+ in the cytosol. 6-hydroxymethyl-dihydropterin pyrophosphokinase (EC 2.7.6.3), encoded by WP_013938380.1.
- GTP + 3 H2O → 2,5-Diamino-6-(ribosylamino)-4-(3H)-pyrimidinone 5'-phosphate + Formate + 2 H+ + Diphosphate in the cytosol. GTP cyclohydrolase II (25drapp) (EC 3.5.4.25), encoded by WP_013939972.1 or WP_013940819.1.
- 2,5-Diamino-6-(ribosylamino)-4-(3H)-pyrimidinone 5'-phosphate + H+ + H2O → 5-Amino-6-(5'-phosphoribosylamino)uracil + Ammonium in the cytosol. Diaminohydroxyphosphoribosylaminopryrimidine deaminase (25drapp) (EC 3.5.4.26), encoded by WP_043711731.1.
- 5-Amino-6-(5'-phosphoribosylamino)uracil + H+ + NADPH → 5-Amino-6-(5'-phosphoribitylamino)uracil + NADP+ in the cytosol. 5-amino-6-(5-phosphoribosylamino)uracil reductase (EC 1.1.1.193), encoded by WP_043711731.1.
- 5-Amino-6-(5'-phosphoribitylamino)uracil + H2O → 4-(1-D-Ribitylamino)-5-aminouracil + Phosphate in the cytosol. Pyrimidine phosphatase (EC 3.1.3.-), no gene assigned.
- ATP + GTP → AMP + Guanosine 3'-diphosphate 5'-triphosphate + H+ in the cytosol. GTP diphosphokinase (EC 2.7.6.5), encoded by WP_013935493.1 or WP_013935615.1 or WP_013939781.1.
- Guanosine 3'-diphosphate 5'-triphosphate + H2O → GTP + Diphosphate in the cytosol. Guanosine 3'-diphosphate 5'-triphosphate 3'-diphosphatase (EC 3.1.7.2), encoded by WP_013935493.1 or WP_013941304.1.
- 4-Amino-5-hydroxymethyl-2-methylpyrimidine + ATP → 4-Amino-2-methyl-5-phosphomethylpyrimidine + ADP + H+ in the cytosol. Hydroxymethylpyrimidine kinase (ATP) (EC 2.7.1.49), encoded by WP_013938872.1 or WP_013941636.1.
- Chorismate ⇌ Isochorismate in the cytosol. Isochorismate synthase (EC 5.4.4.2), encoded by WP_013940123.1 or WP_013940258.1.
- H2O + Isochorismate → 2,3-Dihydro-2,3-dihydroxybenzoate + Pyruvate in the cytosol. Isochorismatase (EC 3.3.2.1), encoded by WP_013940256.1 or WP_013940286.1.
- Isopentenyl diphosphate ⇌ Dimethylallyl diphosphate in the cytosol. Isopentenyl-diphosphate D-isomerase (EC 5.3.3.2), encoded by WP_013941567.1.
- Dimethylallyl diphosphate + Isopentenyl diphosphate → Geranyl diphosphate + Diphosphate in the cytosol. Dimethylallyltranstransferase (EC 2.5.1.1), encoded by WP_013935940.1 or WP_013940300.1 or WP_013941206.1.
- Geranyl diphosphate + Isopentenyl diphosphate → Farnesyl diphosphate + Diphosphate in the cytosol. Geranyltranstransferase (EC 2.5.1.10), encoded by WP_013935938.1 or WP_013935940.1 or WP_013941206.1.
- Farnesyl diphosphate + 5 Isopentenyl diphosphate → All-trans-Octaprenyl diphosphate + 5 Diphosphate in the cytosol. Octaprenyl pyrophosphate synthase (EC 2.5.1.90), encoded by WP_013935940.1.
- 1,4-Dihydroxy-2-naphthoate + All-trans-Octaprenyl diphosphate → 2-Demethylmenaquinone 8 + CO2 + H+ + Diphosphate in the cytosol. 1,4-dihydroxy-2-naphthoate octaprenyltransferase, encoded by WP_013940126.1.
- 2-Demethylmenaquinone 8 + S-Adenosyl-L-methionine → S-Adenosyl-L-homocysteine + H+ + Menaquinone 8 in the cytosol. S-adenosylmethione:2-demethylmenaquinone methyltransferase, encoded by WP_013936431.1 or WP_043711188.1.
- L-Aspartate + Menaquinone 8 → H+ + Iminoaspartate + Menaquinol 8 in the cytosol. L-aspartate oxidase, no gene assigned.
- Dihydroxyacetone phosphate + Iminoaspartate → 2 H2O + Phosphate + Quinolinate in the cytosol. Quinolinate synthase (EC 2.5.1.72), encoded by WP_013939177.1.
- 2 H+ + 5-Phospho-alpha-D-ribose 1-diphosphate + Quinolinate → CO2 + Nicotinate D-ribonucleotide + Diphosphate in the cytosol. Nicotinate-nucleotide diphosphorylase (carboxylating) (EC 2.4.2.19), encoded by WP_013941061.1.
- 1,4-Dihydroxy-2-naphthoate + H+ + All-trans-Octaprenyl diphosphate → 2-Demethylmenaquinol 8 + CO2 + Diphosphate in the cytosol. 1,4-dihydroxy-2-naphthoate octaprenyltransferase (EC 2.5.1.74), encoded by WP_013940126.1.
- 2-Demethylmenaquinol 8 + S-Adenosyl-L-methionine → S-Adenosyl-L-homocysteine + H+ + Menaquinol 8 in the cytosol. S-adenosylmethione:2-demthylmenaquinole methyltransferase (menaquinone 8) (EC 2.1.1.163), encoded by WP_013940017.1 or WP_043711188.1.
- Farnesyl diphosphate + 8 Isopentenyl diphosphate → 8 Diphosphate + Undecaprenyl diphosphate in the cytosol. Undecaprenyl diphosphate synthase (EC 2.5.1, 2.5.1.31, 2.5.1.), encoded by WP_043713020.1.
- H+ + Octanoyl-ACP (n-C8:0ACP) → Acyl carrier protein + Octanoate (protein bound) in the cytosol. Lipoyl(octanoyl) transferase, encoded by WP_013940821.1.
- 3-Methyl-2-oxobutanoate + H2O + 5,10-Methylenetetrahydrofolate → 2-Dehydropantoate + 5,6,7,8-Tetrahydrofolate in the cytosol. 3-methyl-2-oxobutanoate hydroxymethyltransferase (EC 2.1.2.11), encoded by WP_013938652.1.
- 2-Dehydropantoate + H+ + NADPH → NADP+ + (R)-Pantoate in the cytosol. 2-dehydropantoate 2-reductase (EC 1.1.1.169), encoded by WP_013939687.1.
- H2O + NAD+ → AMP + 2 H+ + NMN in the cytosol. NAD diphosphatase (EC 3.6.1.9), encoded by WP_013936348.1 or WP_013942084.1.
- ATP + NAD+ → ADP + H+ + NADP+ in the cytosol. NAD kinase (EC 2.7.1.23), encoded by WP_013941883.1.
- H2O + NAD+ → ADPribose + H+ + Nicotinamide in the cytosol. NAD nucleosidase (EC 3.5.1.-), no gene assigned.
- H2O + Nicotinamide → Nicotinate + Ammonium in the cytosol. Nicotinamidase (EC 3.5.1.19), encoded by WP_013940286.1.
- ATP + H2O + Nicotinate + 5-Phospho-alpha-D-ribose 1-diphosphate → ADP + Nicotinate D-ribonucleotide + Phosphate + Diphosphate in the cytosol. Nicotinic acid mononucleotide pyrophosphorylase (EC 6.3.4.21), encoded by WP_013942024.1.
- ATP + Deamino-NAD+ + Ammonium → AMP + H+ + NAD+ + Diphosphate in the cytosol. NAD synthase (nh3) (EC 6.3.1.5), encoded by WP_013937510.1.
- H2O + NMN → Phosphate + N Ribosylnicotinamide C11H15N2O5 in the extracellular space. Nmn hydrolysis (EC 3.1.3.5), encoded by WP_013937494.1 or WP_013938917.1.
- ATP + Pyridoxal → ADP + H+ + Pyridoxal 5'-phosphate in the cytosol. Pyridoxal kinase (EC 2.7.1.35), no gene assigned.
- ATP + N Ribosylnicotinamide C11H15N2O5 → ADP + H+ + NMN in the cytosol. Ribosylnicotinamide kinase (EC 2.7.1.22), encoded by WP_013936147.1.
- 2-Succinyl-6-hydroxy-2,4-cyclohexadiene-1-carboxylate → H2O + O-Succinylbenzoate in the cytosol. O-succinylbenzoate-CoA synthase (EC 4.2.1.113), no gene assigned.
- ATP + CoA + O-Succinylbenzoate → AMP + Diphosphate + O-Succinylbenzoyl-CoA in the cytosol. O-succinylbenzoate-CoA ligase (EC 6.2.1.26), encoded by WP_013940128.1.
- O-Succinylbenzoyl-CoA → CoA + 1,4-Dihydroxy-2-naphthoate in the cytosol. Naphthoate synthase (EC 4.1.3.36), encoded by WP_013939729.1.
- S-Adenosyl-L-methionine + NADPH + L-Tyrosine → P-Cresol + 5'-Deoxyadenosine + Dehydroglycine + H+ + L-Methionine + NADP+ in the cytosol. Tyrosine lyase (EC 4.1.99.19), encoded by WP_013939845.1.

Genes: WP_013935266.1, WP_013937765.1, WP_013935264.1, WP_013935265.1, WP_013940017.1, WP_043711188.1, WP_013936431.1, WP_013940841.1, WP_043711731.1, WP_013937530.1, WP_013937575.1, WP_013936927.1, WP_013940818.1, WP_013936928.1, WP_013935587.1, WP_013938564.1, WP_013940839.1, WP_013937599.1, WP_013939468.1, WP_013941985.1, WP_013936704.1, WP_013939972.1, WP_013940819.1, WP_013935188.1, WP_013940259.1, WP_013940257.1, WP_013938361.1, WP_013940956.1, WP_043713058.1, WP_013940126.1, WP_013937486.1, WP_013938383.1, WP_013935940.1, WP_013940300.1, WP_013941206.1, WP_013938558.1, WP_013940651.1, WP_043712092.1, WP_013940393.1, WP_013940939.1, WP_013939594.1, WP_013939687.1, WP_013941205.1, WP_013939394.1, WP_082207145.1, WP_013938917.1, WP_013938918.1, WP_013937257.1, WP_013935326.1, WP_013942230.1, WP_013939950.1, WP_013940252.1, WP_043709526.1, WP_013935493.1, WP_013939781.1, WP_013941304.1, WP_013939230.1, WP_013935573.1, WP_043710870.1, WP_013935938.1, WP_013938900.1, WP_043709029.1, WP_013936811.1, WP_013938033.1, WP_082207192.1, WP_013935615.1, WP_013941839.1, WP_086007108.1, WP_013938872.1, WP_013941636.1, WP_013938380.1, WP_002634235.1, WP_013941551.1, WP_013941859.1, WP_013941552.1, WP_013940123.1, WP_013940258.1, WP_013940256.1, WP_013940286.1, WP_013939556.1, WP_013941567.1, WP_013940821.1, WP_013940824.1, WP_013938652.1, WP_013939348.1, WP_013938585.1, WP_013939482.1, WP_013936348.1, WP_013942084.1, WP_013941883.1, WP_013937510.1, WP_013942024.1, WP_013937494.1, WP_013941061.1, WP_013939729.1, WP_013941501.1, WP_013938653.1, WP_013940953.1, WP_043709068.1, WP_013936359.1, WP_013940954.1, WP_013940761.1, WP_043710702.1, WP_043711474.1, WP_043711447.1, WP_013940989.1, WP_013938550.1, WP_013941472.1, WP_013939946.1, WP_013941878.1, WP_013939177.1, WP_013941325.1, WP_013936147.1, WP_013940255.1, WP_013940904.1, WP_043709991.1, WP_043710705.1, WP_043710706.1, WP_013940128.1, WP_013939846.1, WP_013940837.1, WP_043710827.1, WP_043711882.1, WP_013937662.1, WP_013939844.1, WP_013939845.1, WP_043713020.1, WP_043710861.1, WP_013941893.1